Organism: Lasiodiplodia theobromae. Proteins placed by automatic annotation (unreviewed entries).

Other members. Genes: easG_0 (DBV05_g10759, A0A5N5CYV6), easG_1 (DBV05_g8113, A0A5N5D7A1)

Pathway: ergot alkaloid biosynthesis (alkaloid biosynthesis) in Lasiodiplodia theobromae.
